Organism: Desulfobacula toluolica Tol2. Proteins placed by automatic annotation (unreviewed entries).

Other members. Genes: pgpA (TOL2_C29740, K0NM85)

Pathway: phosphatidylglycerol biosynthesis (phospholipid metabolism) in Desulfobacula toluolica Tol2.
